CTP biosynthesis via salvage pathway in Trabulsiella odontotermitis

Class: Pyrimidine metabolism. Proteins placed by automatic annotation (unreviewed entries).

Sub-pathway: CTP from cytidine
Step 1 of 3: uridine/cytidine kinase (EC 2.7.1.48). Genes: udk (GM31_13895, A0A0L0H077)
  uridine + ATP = UMP + ADP + H(+) [RHEA:16825]
  cytidine + ATP = CMP + ADP + H(+) [RHEA:24674]
